Biotin biosynthesis in Jeotgalibaca dankookensis EX-07

Genome GCF_002005405.1 (Bacilli); 3 of 8 orthologous groups present.

- UbiE, Ubiquinone/menaquinone biosynthesis C-methylase UbiE/MenG (COG2226): BW727_RS01570 (WP_062471016.1, 276 aa), BW727_RS02150 (WP_062471292.1, 244 aa), BW727_RS06930 (WP_062468503.1, 239 aa)
- CypX, Cytochrome P450 (COG2124; EC 1.14.14.46): BW727_RS09565 (WP_062467753.1, 419 aa)
  a C2-C8-saturated long-chain fatty acyl-[ACP] + 2 reduced [flavodoxin] + 3 O2 = 6-carboxyhexanoyl-[ACP] + a fatty aldehyde + 2 oxidized [flavodoxin] + 3 H2O + 3 H(+)
- BirA2, Biotin-protein ligase (COG0340; EC 6.3.4.15): BW727_RS06550 (WP_062468631.1, 322 aa)
  biotin + L-lysyl-[protein] + ATP = N(6)-biotinyl-L-lysyl-[protein] + AMP + diphosphate + H(+)
Not found in this genome: BioW (COG1424), BioF (COG0156), BioA (COG0161), BioD (COG0132), BioB (COG0502)
